D-gluconate degradation in Hirondellea gigas

Class: Carbohydrate acid metabolism. Proteins placed by automatic annotation (unreviewed entries).

Member: gluconokinase (EC 2.7.1.12). Genes: A0A6A7GCI1
  D-gluconate + ATP = 6-phospho-D-gluconate + ADP + H(+) [RHEA:19433]
